Pathway: Exopolysaccharide biosynthesis - Pseudobacillus badius
KEGG pathway bbad00543
Organism: Pseudobacillus badius (Prokaryotes > Bacteria > Bacilli > Pseudobacillus)
Derived from the reference map by orthology, which does not show that the pathway is active here.
Class: Metabolism > Glycan biosynthesis and metabolism

Extracellular polysaccharides or exopolysaccharides (EPS) are diverse macromolecules synthesized by microorganisms and secreted into the surrounding environment. Major parts of biofilms for bacterial communities are formed by exopolysaccharides, such as colonic acid, alginate, Psl polysaccharide, poly-N-acetyl-glucosamine and vibrio polysaccharide. Other examples of EPSs include amylovoran and stewartan in plant-pathogenic bacteria, as well as industrially used xanthan.

Genes:
* K7T73_07665: undecaprenyl/decaprenyl-phosphate alpha-N-acetylglucosaminyl 1-phosphate transferase [K02851; EC 2.7.8.33, 2.7.8.35]
* K7T73_17935: undecaprenyl/decaprenyl-phosphate alpha-N-acetylglucosaminyl 1-phosphate transferase [K02851; EC 2.7.8.33, 2.7.8.35]
* K7T73_17955: MBOAT family protein [K19294]
* cysE (K7T73_00560): serine O-acetyltransferase [K00640; EC 2.3.1.30]
